AGORA2 Lactobacillus parabuchneri FAM21829: Aminosugar metabolism
Organism: Lactobacillus parabuchneri FAM21829
9 reactions and 9 genes.
Reactions are grouped by the subsystem they have in other AGORA2 strains.

reaction | equation | compartment | EC | gene rule | PMID
N-Acetylglucosamine-6-Phosphate Deacetylase | N-acetyl-D-glucosamine 6-phosphate(2-) + H2O -> Acetate + D-Glucosamine 6-phosphate | cytoplasm | 3.5.1.25 | FAM21829_RS08740 | -
Hexosaminidase | N,N-diacetylchitobiose + H2O <-> 2 N-acetyl-D-glucosamine | cytoplasm | 3.2.1.52 | FAM21829_RS03210 | -
Glutamine-Fructose-6-Phosphate Transaminase | D-Fructose 6-phosphate + L-glutamine -> D-Glucosamine 6-phosphate + L-glutamate | cytoplasm | 2.6.1.16 | FAM21829_RS09395 | -
UDP-N-Acetylglucosamine Diphosphorylase | N-Acetyl-D-glucosamine 1-phosphate + H+ + UTP -> Diphosphate + UDP-N-acetyl-alpha-D-glucosamine(2-) | cytoplasm | 2.7.7.23 | FAM21829_RS08025 and FAM21829_RS08025 | -
UDP-N-acetylglucosamine 2-epimerase | UDP-N-acetyl-alpha-D-glucosamine(2-) <-> UDP-N-acetyl-D-mannosamine | cytoplasm | 5.1.3.14 | FAM21829_RS07760 | -
beta-1,4-N-acetylmannosaminyltransferase | UDP-N-acetyl-D-mannosamine + Undecaprenyl diphospho N-acetyl-glucosamine <-> N-Acetyl-beta-D-mannosaminyl-1,4-N-acetyl-D- glucosaminyldiphosphoundecaprenol + H+ + UDP | cytoplasm | 2.4.1.187 | FAM21829_RS08755 | -
UDP-N-acetyl-D-glucosamine 2-epimerase (Hydrolysis) | H2O + UDP-N-acetyl-alpha-D-glucosamine(2-) <-> N-acetyl-D-mannosamine + H+ + UDP | cytoplasm | 3.2.1.183, 5.1.3.14, 5.1.3.7 | FAM21829_RS07760 | -
UDP-N-Acetylglucosamine 4-Epimerase | UDP-N-acetyl-alpha-D-glucosamine(2-) <-> UDP-N-acetyl-D-galactosamine(2-) | cytoplasm | 5.1.3.7 | FAM21829_RS08955 | -
UDP-N-acetylglucosamine 1-carboxyvinyltransferase (EC 2.5.1.7) | Phosphoenolpyruvate + UDP-N-acetyl-alpha-D-glucosamine(2-) <-> phosphate + UDP-N-acetyl-3-O-(1-carboxyvinyl)-D-glucosamine | cytoplasm | 2.5.1.7 | FAM21829_RS08070 or FAM21829_RS11875 | -

Genes: FAM21829_RS08740, FAM21829_RS03210, FAM21829_RS09395, FAM21829_RS08755, FAM21829_RS07760, FAM21829_RS08955, FAM21829_RS08070, FAM21829_RS11875, FAM21829_RS08025